One subsystem of EMBL GEMs Aeromonas schubertii WL1483, a genome-scale metabolic model of Aeromonas schubertii WL1483: 43 reactions and 69 genes.
The model file names no subsystems; reactions are grouped by the subsystem or pathway that their identifiers have in BiGG, VMH, KEGG or MetaCyc, so a group may be only a fragment of its pathway.

- ADP [cytosol] + Phosphate [cytosol] + 4 H+ [periplasm] → ATP [cytosol] + 3 H+ [cytosol] + H2O [cytosol]. ATP synthase (four protons for one ATP) (periplasm) (EC 3.6.3.14), encoded by (WP_050665274.1 and WP_050665275.1 and WP_050665278.1 and WP_050665279.1 and WP_050665280.1 and WP_060588177.1 and WP_060588178.1 and WP_060588179.1) or (WP_050665272.1 and WP_050665274.1 and WP_050665275.1 and WP_050665278.1 and WP_050665279.1 and WP_050665280.1 and WP_060588177.1 and WP_060588178.1 and WP_060588179.1).
- 2 H+ [cytosol] + 0.5 O2 [cytosol] + Ubiquinol-8 [cytosol] → H2O [cytosol] + Ubiquinone-8 [cytosol] + 2 H+ [extracellular space]. Cytochrome oxidase bd (ubiquinol-8: 2 protons), encoded by WP_060587159.1 and WP_060587160.1.
- 2 H+ [cytosol] + 0.5 O2 [cytosol] + Ubiquinol-8 [cytosol] → H2O [cytosol] + Ubiquinone-8 [cytosol] + 2 H+ [periplasm]. Cytochrome oxidase bd (ubiquinol-8: 2 protons) (periplasm), encoded by WP_060587159.1 and WP_060587160.1.
- 4 H+ [cytosol] + 0.5 O2 [cytosol] + Ubiquinol-8 [cytosol] → H2O [cytosol] + Ubiquinone-8 [cytosol] + 4 H+ [periplasm]. Cytochrome oxidase bo3 (ubiquinol-8: 4 protons) (periplasm), encoded by WP_050667265.1 and WP_060587110.1 and WP_060587111.1 and WP_060587112.1.
- Glycerol 3-phosphate + Ubiquinone-8 → Dihydroxyacetone phosphate + Ubiquinol-8 in the cytosol. Glycerol-3-phosphate dehydrogenase (ubiquinone-8), encoded by WP_060585481.1 or (WP_050665943.1 and WP_060586749.1) or (WP_050665943.1 and WP_060586748.1 and WP_060586749.1).
- 2 H+ [cytosol] + H2 [cytosol] + Ubiquinone-8 [cytosol] → Ubiquinol-8 [cytosol] + 2 H+ [extracellular space]. Hydrogenase (ubiquinone-8: 2 protons), encoded by WP_060585757.1 and WP_060585767.1.
- 2 H+ [cytosol] + H2 [cytosol] + Ubiquinone-8 [cytosol] → Ubiquinol-8 [cytosol] + 2 H+ [periplasm]. Hydrogenase (ubiquinone-8: 2 protons) (periplasm), encoded by (WP_060585757.1 and WP_060585767.1) or (WP_060585757.1 and WP_060585762.1 and WP_060585765.1 and WP_060585767.1).
- L-Lactate + Ubiquinone-8 → Pyruvate + Ubiquinol-8 in the cytosol. L-Lactate dehydrogenase (ubiquinone) (EC 1.1.2.3), encoded by WP_060587134.1 and WP_060587135.1 and WP_082634865.1.
- 4 H+ [cytosol] + Nicotinamide adenine dinucleotide - reduced [cytosol] + Ubiquinone-8 [cytosol] → Nicotinamide adenine dinucleotide [cytosol] + Ubiquinol-8 [cytosol] + 3 H+ [extracellular space]. NADH dehydrogenase (ubiquinone-8 & 3 protons) (EC 1.6.5.3), encoded by WP_005351836.1 and WP_050667376.1 and WP_050667377.1 and WP_050667379.1 and WP_060584094.1 and WP_060584096.1 and WP_060584098.1 and WP_060584100.1 and WP_060584106.1 and WP_060584108.1 and WP_060584110.1 and WP_082178025.1 and WP_082178026.1.
- 4 H+ [cytosol] + Nicotinamide adenine dinucleotide - reduced [cytosol] + Ubiquinone-8 [cytosol] → Nicotinamide adenine dinucleotide [cytosol] + Ubiquinol-8 [cytosol] + 3 H+ [periplasm]. NADH dehydrogenase (ubiquinone-8 & 3 protons) (periplasm) (EC 1.6.5.3), encoded by WP_005351836.1 and WP_050667376.1 and WP_050667377.1 and WP_050667379.1 and WP_060584094.1 and WP_060584096.1 and WP_060584098.1 and WP_060584100.1 and WP_060584106.1 and WP_060584108.1 and WP_060584110.1 and WP_082178025.1 and WP_082178026.1.
- H+ + Nicotinamide adenine dinucleotide - reduced + Ubiquinone-8 → Nicotinamide adenine dinucleotide + Ubiquinol-8 in the cytosol. NADH dehydrogenase (ubiquinone-8 ), encoded by WP_050664800.1.
- H+ + Nicotinamide adenine dinucleotide phosphate - reduced + Ubiquinone-8 → Nicotinamide adenine dinucleotide phosphate + Ubiquinol-8 in the cytosol. NADPH Quinone Reductase (Ubiquinone-8), encoded by WP_060586822.1 or WP_060587336.1.
- Nicotinamide adenine dinucleotide + Nicotinamide adenine dinucleotide phosphate - reduced → Nicotinamide adenine dinucleotide - reduced + Nicotinamide adenine dinucleotide phosphate in the cytosol. NAD transhydrogenase (EC 1.6.1.3), encoded by WP_050667760.1 and WP_060583896.1.
- 5 H+ + 3 Nicotinamide adenine dinucleotide - reduced + Nitrite → 2 H2O + 3 Nicotinamide adenine dinucleotide + Ammonium in the cytosol. Nitrite Reductase (NADH) (EC 1.7.1.4), encoded by (WP_050667949.1 and WP_060587072.1) or (WP_050668066.1 and WP_060587838.1).
- H+ + Nicotinamide adenine dinucleotide phosphate - reduced + Ubiquinone → Nicotinamide adenine dinucleotide phosphate + Ubiquinol in the cytosol. QRr, encoded by WP_060587336.1.
- Flavin adenine dinucleotide reduced + Ubiquinone-8 → Flavin adenine dinucleotide oxidized + Ubiquinol-8 in the cytosol. Succinate dehyrdogenase, encoded by WP_005358676.1 and WP_050664808.1 and WP_060586024.1 and WP_060586025.1.
- Ubiquinol-8 [cytosol] + Tetrathionate [periplasm] → Ubiquinone-8 [cytosol] + 2 H+ [periplasm] + 2 Thiosulfate [periplasm]. Tetrathionate Dehydrogenase ubiquinone 8  periplasm, no gene assigned.
- Nicotinamide adenine dinucleotide - reduced [cytosol] + Nicotinamide adenine dinucleotide phosphate [cytosol] + 2 H+ [extracellular space] → 2 H+ [cytosol] + Nicotinamide adenine dinucleotide [cytosol] + Nicotinamide adenine dinucleotide phosphate - reduced [cytosol]. NAD(P) transhydrogenase (EC 1.6.1.1), encoded by WP_050667760.1 and WP_060583896.1.
- Nicotinamide adenine dinucleotide - reduced [cytosol] + Nicotinamide adenine dinucleotide phosphate [cytosol] + 2 H+ [periplasm] → 2 H+ [cytosol] + Nicotinamide adenine dinucleotide [cytosol] + Nicotinamide adenine dinucleotide phosphate - reduced [cytosol]. NAD(P) transhydrogenase (periplasm) (EC 1.6.1.1), encoded by WP_050667760.1 and WP_060583896.1.
- H+ + Nicotinamide adenine dinucleotide phosphate - reduced + Oxidized thioredoxin → Nicotinamide adenine dinucleotide phosphate + Reduced thioredoxin in the cytosol. Thioredoxin reductase (NADPH) (EC 1.8.1.9), encoded by WP_050665535.1 or WP_060586202.1 or WP_060586830.1 or (WP_005349340.1 and WP_050665535.1) or (WP_050665535.1 and WP_060586202.1).
- 2 H+ [cytosol] + 2 Ferricytochrome c [cytosol] + Ubiquinol [cytosol] → 2 H+ [extracellular space] + 2 Ferrocytochrome c C42H53FeN8O6S2 [cytosol] + Ubiquinone [cytosol]. CYO1a, no gene assigned.
- 0.5 O2 + 2 Ferrocytochrome c C42H53FeN8O6S2 → H2O + 2 Ferricytochrome c in the cytosol. CYO1b, encoded by WP_050667482.1 and WP_050667483.1 and WP_050667484.1 and WP_050667485.1.
- 2 H+ [cytosol] + Ubiquinol-8 [cytosol] + 2 Ferricytochrome c [cytosol] → Ubiquinone-8 [cytosol] + 2 H+ [periplasm] + 2 Ferrocytochrome c C42H53FeN8O6S2 [cytosol]. CYO1 KT, encoded by WP_050666568.1 and WP_060587270.1 and WP_060587271.1.
- 2 H+ [cytosol] + Menaquinol 8 [cytosol] + 0.5 O2 [cytosol] → H2O [cytosol] + Menaquinone 8 [cytosol] + 2 H+ [periplasm]. Cytochrome oxidase bd (menaquinol-8: 2 protons) (periplasm), encoded by WP_060587159.1 and WP_060587160.1.
- Glycerol 3-phosphate + Menaquinone 8 → Dihydroxyacetone phosphate + Menaquinol 8 in the cytosol. Glycerol-3-phosphate dehydrogenase (menaquinone-8), encoded by (WP_050665943.1 and WP_060586749.1) or (WP_050665943.1 and WP_060586748.1 and WP_060586749.1).
- Menaquinol 8 [cytosol] + H+ [extracellular space] + Trimethylamine N-oxide [extracellular space] → Menaquinone 8 [cytosol] + H2O [extracellular space] + Trimethylamine [extracellular space]. Trimethylamine N-oxide reductase (menaquinol 8), encoded by WP_060584546.1 and WP_060584548.1.
- 2 H+ [cytosol] + H2 [cytosol] + Menaquinone 8 [cytosol] → Menaquinol 8 [cytosol] + 2 H+ [periplasm]. Hydrogenase (menaquinone8: 2 protons) (periplasm), encoded by (WP_060585757.1 and WP_060585767.1) or (WP_060585757.1 and WP_060585762.1 and WP_060585765.1 and WP_060585767.1).
- Menaquinol 8 [cytosol] + H+ [periplasm] + Trimethylamine N-oxide [periplasm] → Menaquinone 8 [cytosol] + H2O [periplasm] + Trimethylamine [periplasm]. Trimethylamine N-oxide reductase (menaquinol 8) (periplasm), encoded by WP_060584546.1 and WP_060584548.1.
- L-Lactate + Menaquinone 8 → Menaquinol 8 + Pyruvate in the cytosol. L-Lactate dehydrogenase (menaquinone) (EC 1.1.2.3), encoded by WP_060587134.1 and WP_060587135.1 and WP_082634865.1.
- H+ + Menaquinone 8 + Nicotinamide adenine dinucleotide - reduced → Menaquinol 8 + Nicotinamide adenine dinucleotide in the cytosol. NADH dehydrogenase (menaquinone-8 & 0 protons), encoded by WP_050664800.1.
- 4 H+ [cytosol] + Menaquinone 8 [cytosol] + Nicotinamide adenine dinucleotide - reduced [cytosol] → Menaquinol 8 [cytosol] + Nicotinamide adenine dinucleotide [cytosol] + 3 H+ [periplasm]. NADH dehydrogenase (menaquinone-8 & 3 protons) (periplasm) (EC 1.6.5.3), encoded by WP_005351836.1 and WP_050667376.1 and WP_050667377.1 and WP_050667379.1 and WP_060584094.1 and WP_060584096.1 and WP_060584098.1 and WP_060584100.1 and WP_060584106.1 and WP_060584108.1 and WP_060584110.1 and WP_082178025.1 and WP_082178026.1.
- 3 H+ [cytosol] + Menaquinone 8 [cytosol] + Nicotinamide adenine dinucleotide - reduced [cytosol] → Menaquinol 8 [cytosol] + Nicotinamide adenine dinucleotide [cytosol] + 2 H+ [extracellular space]. NADH dehydrogenase (menaquinone-8 & 2 protons) (EC 1.6.5.3), encoded by WP_005351836.1 and WP_050667376.1 and WP_050667377.1 and WP_050667379.1 and WP_060584094.1 and WP_060584096.1 and WP_060584098.1 and WP_060584100.1 and WP_060584106.1 and WP_060584108.1 and WP_060584110.1 and WP_082178025.1 and WP_082178026.1.
- 2-Demethylmenaquinol 8 [cytosol] + Dimethyl sulfoxide [periplasm] → 2-Demethylmenaquinone 8 [cytosol] + Dimethyl sulfide [periplasm] + H2O [periplasm]. Dimethyl sulfoxide reductase (Demethylmenaquinol 8) (periplasm), no gene assigned.
- 2-Demethylmenaquinone 8 + Glycerol 3-phosphate → 2-Demethylmenaquinol 8 + Dihydroxyacetone phosphate in the cytosol. Glycerol-3-phosphate dehydrogenase (demethylmenaquinone-8) (EC 1.1.99.5), encoded by (WP_050665943.1 and WP_060586749.1) or (WP_050665943.1 and WP_060586748.1 and WP_060586749.1).
- 2-Demethylmenaquinol 8 [cytosol] + H+ [extracellular space] + Trimethylamine N-oxide [extracellular space] → 2-Demethylmenaquinone 8 [cytosol] + H2O [extracellular space] + Trimethylamine [extracellular space]. Trimethylamine N-oxide reductase (demethylmenaquinol 8), encoded by WP_060584546.1 and WP_060584548.1.
- 2-Demethylmenaquinone 8 [cytosol] + 2 H+ [cytosol] + H2 [cytosol] → 2-Demethylmenaquinol 8 [cytosol] + 2 H+ [extracellular space]. Hydrogenase (Demethylmenaquinone-8: 2 protons) (EC 1.18.99.1), encoded by WP_060585757.1 and WP_060585767.1.
- 2-Demethylmenaquinol 8 [cytosol] + H+ [periplasm] + Trimethylamine N-oxide [periplasm] → 2-Demethylmenaquinone 8 [cytosol] + H2O [periplasm] + Trimethylamine [periplasm]. Trimethylamine N-oxide reductase (demethylmenaquinol 8) (periplasm), encoded by WP_060584546.1 and WP_060584548.1.
- 2-Demethylmenaquinone 8 [cytosol] + 2 H+ [cytosol] + H2 [cytosol] → 2-Demethylmenaquinol 8 [cytosol] + 2 H+ [periplasm]. Hydrogenase (Demethylmenaquinone-8: 2 protons) (periplasm) (EC 1.18.99.1), encoded by (WP_060585757.1 and WP_060585767.1) or (WP_060585757.1 and WP_060585762.1 and WP_060585765.1 and WP_060585767.1).
- 2-Demethylmenaquinone 8 [cytosol] + 4 H+ [cytosol] + Nicotinamide adenine dinucleotide - reduced [cytosol] → 2-Demethylmenaquinol 8 [cytosol] + Nicotinamide adenine dinucleotide [cytosol] + 3 H+ [periplasm]. NADH dehydrogenase (demethylmenaquinone-8 & 3 protons) (periplasm) (EC 1.6.5.3), encoded by WP_005351836.1 and WP_050667376.1 and WP_050667377.1 and WP_050667379.1 and WP_060584094.1 and WP_060584096.1 and WP_060584098.1 and WP_060584100.1 and WP_060584106.1 and WP_060584108.1 and WP_060584110.1 and WP_082178025.1 and WP_082178026.1.
- 2-Demethylmenaquinone 8 [cytosol] + 3.8 H+ [cytosol] + Nicotinamide adenine dinucleotide - reduced [cytosol] → 2-Demethylmenaquinol 8 [cytosol] + Nicotinamide adenine dinucleotide [cytosol] + 2.8 H+ [extracellular space]. NADH dehydrogenase (demethylmenaquinone-8 & 2.8 protons) (EC 1.6.5.3), encoded by WP_005351836.1 and WP_050667376.1 and WP_050667377.1 and WP_050667379.1 and WP_060584094.1 and WP_060584096.1 and WP_060584098.1 and WP_060584100.1 and WP_060584106.1 and WP_060584108.1 and WP_060584110.1 and WP_082178025.1 and WP_082178026.1.
- 2-Demethylmenaquinone 8 + H+ + Nicotinamide adenine dinucleotide - reduced → 2-Demethylmenaquinol 8 + Nicotinamide adenine dinucleotide in the cytosol. NADH dehydrogenase (demethylmenaquinone-8 & 0 protons), encoded by WP_050664800.1.
- Fumarate + Ubiquinol-8 → Ubiquinone-8 + Succinate in the cytosol. Fumarate reductase, encoded by WP_050667333.1 and WP_050667334.1 and WP_060584036.1 and WP_060584038.1.
- Ubiquinone-8 + Succinate → Fumarate + Ubiquinol-8 in the cytosol. Succinate dehydrogenase (irreversible), encoded by WP_005358676.1 and WP_050664808.1 and WP_060586024.1 and WP_060586025.1.

Subsystem: Oxidative Phosphorylation